MapMan bin: Redox homeostasis > glutathione-based redox regulation > glutathione S-transferase activities > class TCHQD glutathione S-transferase
Species: Setaria italica
Database: MapMan bin assignment (PLAZA 5.0)
Identifier: 10.3.3.6
Parent bin: Redox homeostasis > glutathione-based redox regulation > glutathione S-transferase activities

Genes assigned to this bin (1):
- Seita.7G103100
